Pathway: Spliceosome - Candida dubliniensis
KEGG pathway cdu03040
Organism: Candida dubliniensis (Eukaryotes > Fungi > Ascomycetes > Pichiomycetes)
Projected from a reference pathway through KEGG orthologs, so not all of it need apply to this organism.
Class: Genetic Information Processing > Transcription

[Genes]
- CD36_86690: pre-mRNA-processing ATP-dependent RNA helicase, putative [K12811; EC 5.6.2.7]
- CD36_40290: ATP-dependent RNA helicase, putative [K12812; EC 5.6.2.7]
- CD36_84180: pre-mRNA-splicing factor ATP-dependent RNA helicase, putative [K12814; EC 5.6.2.6]
- CD36_27550: pre-mRNA-splicing factor ATP-dependent RNA helicase, putative [K12815; EC 5.6.2.6]
- CD36_11930: pre-mRNA splicing factor, putative [K12816]
- CD36_15180: pre-mRNA-splicing factor, putative [K12817]
- CD36_54970: RNA-dependent ATPase/ATP-dependent RNA helicase, putative [K12818; EC 5.6.2.6]
- CD36_86740: pre-mRNA-splicing factor, putative [K12819]
- CD36_81480: pre-mRNA-splicing factor ATP-dependent RNA helicase, putative [K12820; EC 5.6.2.6]
- CD36_33130: small nuclear ribonucleoprotein-associated protein, putative [K11086]
- CD36_35563: small nuclear ribonucleoprotein, putative [K11087]
- CD36_20630: small nuclear ribonucleoprotein sm d2, putative [K11096]
- CD36_50840: small nuclear ribonucleoprotein, putative [K11088]
- CD36_60460: small nuclear ribonucleoprotein E (snRNP-E), putative [K11097]
- CD36_52900: small nuclear ribonucleoprotein, putative [K11098]
- CD36_18520: small nuclear ribonucleoprotein G (snRNP-G), putative [K11099]
- CD36_20000: U1 small nuclear ribonucleoprotein, putative [K11093]
- CD36_20690: U1 snRNP U1C (U1-C), putative [K11095]
- CD36_26050: pre-mRNA processing protein, putative [K12821]
- CD36_27480: ATP-dependent RNA helicase, putative [K12823; EC 5.6.2.7]
- CD36_45430: component of U2 snRNP, putative [K11092]
- CD36_85870: U2 small nuclear ribonucleoprotein, putative [K11094]
- CD36_41270: pre-mRNA-splicing factor, putative [K12825]
- CD36_08170: pre-mrna splicing factor, putative [K12826]
- CD36_51780: pre-mRNA-splicing factor, putative [K12827]
- CD36_43000: U2 snRNP component, putative [K12828]
- CD36_35100: U2 snRNP protein, putative [K12829]
- CD36_80610: pre-mRNA-splicing factor, putative [K12830]
- CD36_21340: RNA binding protein, putative [K12831]
- CD36_10990: hypothetical protein [K12832]
- CD36_85510: pre-mRNA branch site protein, putative [K12833]
- CD36_21090: pre-mRNA-splicing factor, putative [K12834]
- CD36_04720: spliceosomal U2AF small subunit, putative [K12836]
- CD36_04850: spliceosomal factor U2AF small subunit, putative [K12836]
- CD36_17600: RNA-binding protein, putative [K12837]
- CD36_29590: RNA processing complex subunit, putative [K12621]
- CD36_32960: U6 snRNA-associated Sm-like protein, putative [K12622]
- CD36_72250: U6 snRNA-associated Sm-like protein, putative [K12623]
- CD36_25280: U6 snRNA-associated Sm-like protein Lsm6, putative [K12625]
- CD36_53180: U6 snRNA-associated Sm-like protein, putative [K12626]
- CD36_52600: U6 snRNA-associated Sm-like protein, putative [K12627]
- CD36_17960: pre-mrna-splicing factor 3, putative [K12843]
- CD36_34740: U4/U6 small nuclear ribonucleoprotein, putative [K12662]
- CD36_20950: pre-mrna-splicing factor, U4/U6-U5 snRNP complex component, putative [K12844]
- CD36_84320: small nucleolar ribonucleoprotein SNU13 [K12845]
- CD36_73520: ubiquitin carboxyl hydrolase, putative [K12847]
- CD36_52770: U4/U6.U5 small nuclear ribonucleoprotein component, putative [K11984]
- CD36_17280: U4/U6.U5 small nuclear ribonucleoprotein component, putative [K12848]
- CD36_10440: hypothetical protein [K12851]
- CD36_19220: U5 small nuclear ribonucleoprotein component, putative [K12852]
- CD36_46570: pre-mRNA-splicing helicase, putative [K12854; EC 5.6.2.6]
- CD36_11850: pre-mRNA splicing factor, putative [K12855]
- CD36_34250: pre-mRNA splicing factor, putative [K12856]
- CD36_10600: DEAD/DEAH box helicase, putative [K12858; EC 5.6.2.7]
- CD36_51360: pre-mRNA splicing U4/U6aU5 tri-snRNP complex subunit, putative [K12859]
- CD36_87390: pre-mRNA-processing factor, putative [K10599; EC 2.3.2.27]
- CD36_08840: polo-like inase, putative [K12860]
- CD36_80460: pre-mRNA-splicing factor, putative [K12862]
- CD36_11810: hypothetical protein [K12863]
- CD36_04050: heat shock protein, putative [K03283]
- CD36_12490: heat-shock protein (HSP) 70, putative [K03283]
- CD36_33730: cytoplasmic ATPase that is a ribosome-associated molecular chaperone, putative [K03283]
- CD36_62670: pre-mRNA-processing protein, putative [K06063]
- CD36_45900: component of the spliceosome complex, putative [K12867]
- CD36_73950: hypothetical protein [K12868]
- CD36_83280: pre-mRNA-splicing factor, putative [K12869]
- CD36_73180: pre-mRNA-splicing factor, putative [K12870]
- CD36_24560: pre-mRNA-splicing factor, putative [K12872]
- CD36_09300: bud site/cell polarity selection protein, putative [K12873]
- CD36_05320: ATP-dependent RNA helicase, putative [K13025; EC 5.6.2.7]
- CD36_19430: protein RLR1 homologue, putative [K12879]
- CD36_51440: WD-40 repeat domain-containing protein, putative [K12880]
- CD36_84550: RNA-binding RNA annealing protein, putative [K12881]
- CD36_09580: RNA-binding protein, putative [K12881]
- CD36_07930: transcriptional activator, putative [K12882]
- CD36_04540: RNA binding protein, putative [K12883]
